# Glutathione metabolism - Meiothermus taiwanensis
KEGG pathway mtai00480
Organism: Meiothermus taiwanensis (Prokaryotes > Bacteria > Deinococcota > Meiothermus)
Projected from a reference pathway through KEGG orthologs, so not all of it need apply to this organism.
Class: Metabolism > Metabolism of other amino acids

## Reactions
- 5-Oxoproline => L-Glutamate. ATP + 5-Oxoproline + 2 H2O <=> ADP + Orthophosphate + L-Glutamate (R00251, EC 3.5.2.9). Catalysed by 5-oxoprolinase (ATP-hydrolysing) subunit A: Mtai_v1c09130.
- Glutathione => Cys-Gly + L-Glutamate. Glutathione + H2O <=> Cys-Gly + L-Glutamate (R00494, EC 3.4.19.13). Catalysed by gamma-glutamyltranspeptidase / glutathione hydrolase: Mtai_v1c15310.
- Cys-Gly => Glycine + L-Cysteine. Cys-Gly + H2O <=> L-Cysteine + Glycine (R00899, EC 3.4.11.1). Catalysed by leucyl aminopeptidase: Mtai_v1c17330.
- Glutathione + L-Amino acid => (5-L-Glutamyl)-L-amino acid + Cys-Gly. Glutathione + L-Amino acid <=> Cys-Gly + (5-L-Glutamyl)-L-amino acid (R01262, EC 2.3.2.2). Catalysed by gamma-glutamyltranspeptidase / glutathione hydrolase: Mtai_v1c15310.
- R-S-Glutathione => R-S-Cysteinylglycine + L-Glutamate. R-S-Glutathione + H2O <=> R-S-Cysteinylglycine + L-Glutamate (R03916, EC 2.3.2.2). Catalysed by gamma-glutamyltranspeptidase / glutathione hydrolase: Mtai_v1c15310.
- R-S-Cysteinylglycine => S-Substituted L-cysteine + Glycine. R-S-Cysteinylglycine + H2O <=> S-Substituted L-cysteine + Glycine (R04951, EC 3.4.11.1). Catalysed by leucyl aminopeptidase: Mtai_v1c17330.
- NADP+ => NADPH. Isocitrate + NADP+ <=> 2-Oxoglutarate + CO2 + NADPH + H+ (R00267, EC 1.1.1.42). Catalysed by isocitrate dehydrogenase: Mtai_v1c14640.
- Putrescine => Spermidine. S-Adenosylmethioninamine + Putrescine <=> 5'-Methylthioadenosine + Spermidine (R01920, EC 2.5.1.16). Catalysed by spermidine synthase: Mtai_v1c13930.
- Cadaverine => Aminopropylcadaverine. S-Adenosylmethioninamine + Cadaverine <=> 5'-Methylthioadenosine + Aminopropylcadaverine (R08359, EC 2.5.1.16). Catalysed by spermidine synthase: Mtai_v1c13930.
